MapMan bin: Carbohydrate metabolism > nucleotide sugar biosynthesis > GDP-D-mannose biosynthesis > GDP-D-mannose pyrophosphorylase activator (KONJAC)
Species: Pisum sativum
Database: MapMan bin assignment (PLAZA 5.0)
Identifier: 3.13.1.2
Parent bin: Carbohydrate metabolism > nucleotide sugar biosynthesis > GDP-D-mannose biosynthesis

Genes assigned to this bin (2):
- Psat1g078720
- Psat5g113640
